Benzoate degradation - Actinomyces radicidentis
KEGG pathway ard00362
Organism: Actinomyces radicidentis (Prokaryotes > Bacteria > Actinomycetota > Actinomyces)
Derived from the reference map by orthology, which does not show that the pathway is active here.
Class: Metabolism > Xenobiotics biodegradation and metabolism

## Reactions
* Cyclohexane-1-carboxylate => trans-4-Hydroxycyclohexanecarboxylate. Cyclohexane-1-carboxylate + 2 Reduced ferredoxin + Oxygen + 2 H+ <=> trans-4-Hydroxycyclohexanecarboxylate + 2 Oxidized ferredoxin + H2O (R13327, EC 1.14.15.40). Catalysed by 3-phenylpropionate/trans-cinnamate dioxygenase ferredoxin reductase component: AXF14_00595.
* Catechol => 2-Hydroxymuconate semialdehyde. Catechol + Oxygen <=> 2-Hydroxymuconate semialdehyde (R00816, EC 1.13.11.2). Catalysed by catechol 2,3-dioxygenase: AXF14_02370.
* 2-Carboxy-2,5-dihydro-5-oxofuran-2-acetate <=> 2-Oxo-2,3-dihydrofuran-5-acetate. 2-Carboxy-2,5-dihydro-5-oxofuran-2-acetate <=> 2-Oxo-2,3-dihydrofuran-5-acetate + CO2 (R03470, EC 4.1.1.44). Catalysed by 4-carboxymuconolactone decarboxylase: AXF14_07560.
* 3-Sulfocatechol => 2-Hydroxymuconate. 3-Sulfocatechol + Oxygen + H2O <=> 2-Hydroxymuconate + Sulfite (R07795, EC 1.13.11.2). Catalysed by catechol 2,3-dioxygenase: AXF14_02370.
